D-ribose degradation in Capsicum annuum

Class: Carbohydrate metabolism. Proteins placed by automatic annotation (unreviewed entries).

Sub-pathway: D-ribose 5-phosphate from beta-D-ribopyranose
Step 2 of 2: ribokinase (EC 2.7.1.15). Genes: T459_20516 (A0A2G2Z4W0)
  D-ribose + ATP = D-ribose 5-phosphate + ADP + H(+) [RHEA:13697]
